Protoheme biosynthesis in Paracoccus aminovorans

Class: Porphyrin-containing compound metabolism. Proteins placed by automatic annotation (unreviewed entries).

Sub-pathway: protoheme from protoporphyrin-IX
Step 1 of 1: protoporphyrin ferrochelatase (EC 4.98.1.1); coproporphyrin ferrochelatase (EC 4.99.1.9). Genes: hemH (SAMN04488021_1452, A0A1I3E4V5)
  heme b + 2 H(+) = protoporphyrin IX + Fe(2+) [RHEA:22584]
  Fe-coproporphyrin III + 2 H(+) = coproporphyrin III + Fe(2+) [RHEA:49572]
